Gut microbiome atlas model msp_0226: Xylene degradation
Organism: Desulfovibrionaceae bacterium CIM:MAG 900 (metagenomic species pangenome msp_0226)
5 reactions.
The model file names no subsystems; reactions are grouped by the subsystem or pathway that their identifiers have in BiGG, VMH, KEGG or MetaCyc, so a group may be only a fragment of its pathway.

- NAD + 4-Methylcyclohexa-3,5-diene-1,2-cis-diol-1-carboxylic acid => NADH + CO2 + 4-Methylcatechol in the cytosol. cis-1,2-Dihydroxy-4-methylcyclohexa-3,5-diene-1-carboxylate:NAD+ (EC 1.3.1.67), no gene assigned.
- NADP + 4-Methylcyclohexa-3,5-diene-1,2-cis-diol-1-carboxylic acid => NADPH + CO2 + 4-Methylcatechol in the cytosol. cis-1,2-Dihydroxy-4-methylcyclohexa-3,5-diene-1-carboxylate:NADP+ (EC 1.3.1.67), no gene assigned.
- NAD + 1,2-Dihydroxy-3-methylcyclohexa-3,5-dienecarboxylate => NADH + CO2 + 3-Methylcatechol in the cytosol. 1,6-dihydroxy-5-methylcyclohexa-2,4-dienecarboxylate:NAD+ (EC 1.3.1.-), no gene assigned.
- NAD + 1,2-Dihydroxy-6-methylcyclohexa-3,5-dienecarboxylate => NADH + CO2 + 3-Methylcatechol in the cytosol. 1,2-Dihydroxy-6-methylcyclohexa-3,5-dienecarboxylate:NAD+ (EC 1.3.1.68), no gene assigned.
- NAD + CoA + Propanal => NADH + H+ + Propionyl-CoA in the cytosol. methylmalonate-semialdehyde dehydrogenase (propanol) (EC 1.2.1.27), no gene assigned.